Organism: Anthoceros agrestis
Source: MapMan bin assignment (PLAZA 5.0)

Genes assigned to this bin (3):
- AagrBONN_evm.TU.Sc2ySwM_228.1234
- AagrBONN_evm.TU.Sc2ySwM_368.1708
- AagrBONN_evm.TU.Sc2ySwM_362.2577

MapMan bin: Cell wall organisation > cell wall proteins > hydroxyproline-rich glycoprotein activities > arabinogalactan-protein activities > Fasciclin-type arabinogalactan protein (FLA)
Identifier: 21.4.1.1.3
Parent bin: Cell wall organisation > cell wall proteins > hydroxyproline-rich glycoprotein activities > arabinogalactan-protein activities
